Carbohydrate metabolism > starch metabolism > degradation > hydrolysis and phosphorolysis > amylase activities
Triticum aestivum, MapMan bin assignment (PLAZA 5.0)

Identifier: 3.2.3.3.1
Parent bin: Carbohydrate metabolism > starch metabolism > degradation > hydrolysis and phosphorolysis
Child terms with annotated genes: Carbohydrate metabolism > starch metabolism > degradation > hydrolysis and phosphorolysis > amylase activities > alpha amylase (36); Carbohydrate metabolism > starch metabolism > degradation > hydrolysis and phosphorolysis > amylase activities > beta amylase (18)

Carbohydrate metabolism > starch metabolism > degradation > hydrolysis and phosphorolysis > amylase activities > alpha amylase (36):
- LOC123045358 (probable alpha-amylase 2)
- LOC123053198 (probable alpha-amylase 2)
- LOC123061722 (alpha-amylase 3, chloroplastic)
- LOC123070353 (alpha-amylase 3, chloroplastic)
- LOC123078800 (alpha-amylase 3, chloroplastic)
- LOC123089225 (alpha-amylase isozyme 3D)
- LOC123093303 (alpha-amylase isozyme 3D-like)
- LOC123100294 (alpha-amylase isozyme 3D-like)
- LOC123103965 (alpha-amylase isozyme 3A)
- LOC123105579 (alpha-amylase AMY3)
- LOC123112201 (alpha-amylase isozyme 3A)
- LOC123117386 (alpha-amylase AMY3-like)
- LOC123117387 (alpha-amylase AMY3-like)
- LOC123121732 (alpha-amylase isozyme 3A)
- LOC123125923 (alpha-amylase AMY3-like)
- LOC123128473 (alpha-amylase type B isozyme)
- LOC123128588 (alpha-amylase type B isozyme)
- LOC123128589 (alpha-amylase type B isozyme)
- LOC123138356 (alpha-amylase type B isozyme)
- LOC123138357 (alpha-amylase type B isozyme)
- LOC123138358 (alpha-amylase type B isozyme)
- LOC123138460 (alpha-amylase type B isozyme)
- LOC123138462 (alpha-amylase type B isozyme)
- LOC123145597 (alpha-amylase type B isozyme)
- LOC123145711 (alpha-amylase type B isozyme)
- LOC123145712 (alpha-amylase type B isozyme)
- LOC123148250 (alpha-amylase type A isozyme)
- LOC123148258 (alpha-amylase type A isozyme)
- LOC123148260 (alpha-amylase type A isozyme-like)
- LOC123159470 (alpha-amylase type A isozyme)
- LOC123159734 (alpha-amylase type A isozyme)
- LOC123161370 (alpha-amylase type A isozyme-like)
- LOC123164937 (alpha-amylase type A isozyme)
- LOC123165490 (alpha-amylase type A isozyme)
- LOC123167613 (alpha-amylase type A isozyme-like)
- LOC123189113 (probable alpha-amylase 2)

Carbohydrate metabolism > starch metabolism > degradation > hydrolysis and phosphorolysis > amylase activities > beta amylase (18):
- LOC123044614 (beta-amylase Tri a 17-like)
- LOC123044617 (beta-amylase)
- LOC123044970 (beta-amylase 1, chloroplastic)
- LOC123052101 (beta-amylase 3, chloroplastic)
- LOC123090510 (beta-amylase 2, chloroplastic)
- LOC123093753 (beta-amylase 2, chloroplastic)
- LOC123094045 (beta-amylase)
- LOC123095580 (beta-amylase 2, chloroplastic)
- LOC123098985 (beta-amylase 2, chloroplastic)
- LOC123105923 (beta-amylase 2, chloroplastic)
- LOC123128167 (beta-amylase 3, chloroplastic)
- LOC123181646 (beta-amylase 3, chloroplastic)
- LOC123188374 (beta-amylase)
- LOC542896 (beta-amylase)
- LOC543318 (beta-amylase Tri a 17-like)
- LOC543329 (beta-amylase)
- TraesCS2A03G0460500
- TraesCS4A03G0772000
